Organism: Chenopodium quinoa
Source: MapMan bin assignment (MapMan store resource 546)

Genes assigned to this bin (2):
- aur62002485-ra
- aur62023707-ra

MapMan bin: Multi-process regulation > phosphatidylinositol and inositol phosphate system > biosynthesis > inositol phosphate kinase activities > inositol trisphosphate kinase (ITPK4)
Identifier: 27.6.1.5.4
Parent bin: Multi-process regulation > phosphatidylinositol and inositol phosphate system > biosynthesis > inositol phosphate kinase activities
